Tricarboxylic acid cycle in Phytopseudomonas punonensis

Class: Carbohydrate metabolism. Proteins placed by automatic annotation (unreviewed entries).

Sub-pathway: succinate from succinyl-CoA (ligase route)
Step 1 of 1: succinate--CoA ligase (ADP-forming) (EC 6.2.1.5); succinate--CoA ligase (GDP-forming) (EC 6.2.1.4). Genes: sucC (SAMN05216288_4311, A0A1M7LMB8), sucD (SAMN05216288_4310, A0A1M7LMN2)
  succinate + ATP + CoA = succinyl-CoA + ADP + phosphate [RHEA:17661]
  GTP + succinate + CoA = succinyl-CoA + GDP + phosphate [RHEA:22120]

Sub-pathway: fumarate from succinate (eukaryal route)
Step 1 of 1: succinate dehydrogenase (EC 1.3.5.1). Genes: SAMN05216288_4318 (A0A1M7LMX9)
  a quinone + succinate = fumarate + a quinol [RHEA:40523]

Sub-pathway: (S)-malate from fumarate
Step 1 of 1: fumarate hydratase (EC 4.2.1.2). Genes: fumC (SAMN05216288_1141, A0A1M6Y5I8), fumC (SAMN05216288_2580, A0A1M7DV79)
  (S)-malate = fumarate + H2O [RHEA:12460]

Sub-pathway: oxaloacetate from (S)-malate (quinone route)
Step 1 of 1: malate dehydrogenase (quinone) (EC 1.1.5.4). Genes: mqo (SAMN05216288_0839, A0A1M6X673), mqo (SAMN05216288_4571, A0A1M7MFP8)
  (S)-malate + a quinone = a quinol + oxaloacetate [RHEA:46012]

Sub-pathway: isocitrate from oxaloacetate
Step 1 of 2: citrate synthase (unknown stereospecificity) (EC 2.3.3.16); citrate (Si)-synthase (EC 2.3.3.1). Genes: SAMN05216288_4321 (A0A1M7LNJ8)
  oxaloacetate + acetyl-CoA + H2O = citrate + CoA + H(+) [RHEA:16845]
Step 1 of 2: citrate synthase (unknown stereospecificity) (EC 2.3.3.16); citrate (Si)-synthase (EC 2.3.3.1); 2-methylcitrate synthase (EC 2.3.3.5). Genes: SAMN05216288_4366 (A0A1M7LS57)
  oxaloacetate + acetyl-CoA + H2O = citrate + CoA + H(+) [RHEA:16845]
  propanoyl-CoA + oxaloacetate + H2O = (2S,3S)-2-methylcitrate + CoA + H(+) [RHEA:23780]
Step 2 of 2: aconitate hydratase (EC 4.2.1.3). Genes: SAMN05216288_2511 (A0A1M7DMV5)
  citrate = D-threo-isocitrate [RHEA:10336]
Step 2 of 2: aconitate hydratase (EC 4.2.1.3); 2-methylisocitrate dehydratase (EC 4.2.1.99). Genes: SAMN05216288_3771 (A0A1M7J9K6)
  citrate = D-threo-isocitrate [RHEA:10336]
  (2S,3R)-3-hydroxybutane-1,2,3-tricarboxylate = 2-methyl-cis-aconitate + H2O [RHEA:17941]

Not placed at a step:
Other members. Genes: SAMN05216288_4319 (A0A1M7LPI9)
